A KEGG organism pathway
Organism: Ctenopharyngodon idella (grass carp) (Eukaryotes > Animals > Fishes > Cypriniformes)
Genes are placed on KEGG's reference pathway by orthology. The organism may not use every step.

Reaction sequence 1
(1) (6Z,9Z,12Z,15Z,18Z,21Z)-Tetracosahexaenoyl-CoA => (2E,6Z,9Z,12Z,15Z,18Z,21Z)-Tetracosaheptaenoyl-CoA. (6Z,9Z,12Z,15Z,18Z,21Z)-Tetracosahexaenoyl-CoA + Oxygen <=> (2E,6Z,9Z,12Z,15Z,18Z,21Z)-Tetracosaheptaenoyl-CoA + Hydrogen peroxide (R07934, EC 1.3.3.6). Catalysed by acyl-CoA oxidase: acox1 (127513804), acox3 (127516390).
(2) (2E,6Z,9Z,12Z,15Z,18Z,21Z)-Tetracosaheptaenoyl-CoA => (3R,6Z,9Z,12Z,15Z,18Z,21Z)-3-Hydroxytetracosahexaenoyl-CoA. (3R,6Z,9Z,12Z,15Z,18Z,21Z)-3-Hydroxytetracosahexaenoyl-CoA <=> (2E,6Z,9Z,12Z,15Z,18Z,21Z)-Tetracosaheptaenoyl-CoA + H2O (R07935, EC 4.2.1.119). Catalysed by (3R)-3-hydroxyacyl-CoA dehydrogenase / 3a,7a,12a-trihydroxy-5b-cholest-24-enoyl-CoA hydratase / enoyl-CoA hydratase 2: hsd17b4 (127517328).
(3) (3R,6Z,9Z,12Z,15Z,18Z,21Z)-3-Hydroxytetracosahexaenoyl-CoA => (6Z,9Z,12Z,15Z,18Z,21Z)-3-Oxotetracosahexaenoyl-CoA. (3R,6Z,9Z,12Z,15Z,18Z,21Z)-3-Hydroxytetracosahexaenoyl-CoA + NAD+ <=> (6Z,9Z,12Z,15Z,18Z,21Z)-3-Oxotetracosahexaenoyl-CoA + NADH + H+ (R07936, EC 1.1.1.-). Catalysed by (3R)-3-hydroxyacyl-CoA dehydrogenase / 3a,7a,12a-trihydroxy-5b-cholest-24-enoyl-CoA hydratase / enoyl-CoA hydratase 2: hsd17b4.
(4) (6Z,9Z,12Z,15Z,18Z,21Z)-3-Oxotetracosahexaenoyl-CoA => (4Z,7Z,10Z,13Z,16Z,19Z)-Docosahexaenoyl-CoA. (4Z,7Z,10Z,13Z,16Z,19Z)-Docosahexaenoyl-CoA + Acetyl-CoA <=> CoA + (6Z,9Z,12Z,15Z,18Z,21Z)-3-Oxotetracosahexaenoyl-CoA (R07937, EC 2.3.1.16, 2.3.1.176). Catalysed by acetyl-CoA acyltransferase 1: acaa1 (127505844); sterol carrier protein 2: scp2a (127525070).
(5) New starting compound: (6Z,9Z,12Z,15Z,18Z)-Tetracosapentaenoyl-CoA => (2E,6Z,9Z,12Z,15Z,18Z)-Tetracosahexaenoyl-CoA. (6Z,9Z,12Z,15Z,18Z)-Tetracosapentaenoyl-CoA + Oxygen <=> (2E,6Z,9Z,12Z,15Z,18Z)-Tetracosahexaenoyl-CoA + Hydrogen peroxide (R07950, EC 1.3.3.6). Catalysed by acyl-CoA oxidase: acox1, acox3.
(6) (2E,6Z,9Z,12Z,15Z,18Z)-Tetracosahexaenoyl-CoA => (3R,6Z,9Z,12Z,15Z,18Z)-3-Hydroxytetracosapentaenoyl-CoA. (3R,6Z,9Z,12Z,15Z,18Z)-3-Hydroxytetracosapentaenoyl-CoA <=> (2E,6Z,9Z,12Z,15Z,18Z)-Tetracosahexaenoyl-CoA + H2O (R07951, EC 4.2.1.119). Catalysed by (3R)-3-hydroxyacyl-CoA dehydrogenase / 3a,7a,12a-trihydroxy-5b-cholest-24-enoyl-CoA hydratase / enoyl-CoA hydratase 2: hsd17b4.
(7) (3R,6Z,9Z,12Z,15Z,18Z)-3-Hydroxytetracosapentaenoyl-CoA => (6Z,9Z,12Z,15Z,18Z)-3-Oxotetracosapentaenoyl-CoA. (3R,6Z,9Z,12Z,15Z,18Z)-3-Hydroxytetracosapentaenoyl-CoA + NAD+ <=> (6Z,9Z,12Z,15Z,18Z)-3-Oxotetracosapentaenoyl-CoA + NADH + H+ (R07952, EC 1.1.1.-). Catalysed by (3R)-3-hydroxyacyl-CoA dehydrogenase / 3a,7a,12a-trihydroxy-5b-cholest-24-enoyl-CoA hydratase / enoyl-CoA hydratase 2: hsd17b4.
(8) (6Z,9Z,12Z,15Z,18Z)-3-Oxotetracosapentaenoyl-CoA => (4Z,7Z,10Z,13Z,16Z)-Docosapentaenoyl-CoA. (4Z,7Z,10Z,13Z,16Z)-Docosapentaenoyl-CoA + Acetyl-CoA <=> CoA + (6Z,9Z,12Z,15Z,18Z)-3-Oxotetracosapentaenoyl-CoA (R07953, EC 2.3.1.16, 2.3.1.176). Catalysed by acetyl-CoA acyltransferase 1: acaa1; sterol carrier protein 2: scp2a.

Further reactions
* (4Z,7Z,10Z,13Z,16Z,19Z)-Docosahexaenoyl-CoA => (4Z,7Z,10Z,13Z,16Z,19Z)-Docosahexaenoic acid. (4Z,7Z,10Z,13Z,16Z,19Z)-Docosahexaenoyl-CoA + H2O <=> CoA + (4Z,7Z,10Z,13Z,16Z,19Z)-Docosahexaenoic acid (R08180, EC 3.1.2.2). Catalysed by acyl-coenzyme A thioesterase 1/2/4: acot20 (127502988).
* Palmitoyl-CoA => Hexadecanoic acid. Palmitoyl-CoA + H2O <=> CoA + Hexadecanoic acid (R01274, EC 3.1.2.2). Catalysed by acyl-coenzyme A thioesterase 1/2/4: acot20; acyl-coenzyme A thioesterase 7: acot7 (127517611).
* 3-Oxostearoyl-CoA + NADPH + H+ => NADP+ + 3-Hydroxyoctadecanoyl-CoA. 3-Oxostearoyl-CoA + NADPH + H+ <=> 3-Hydroxyoctadecanoyl-CoA + NADP+ (R07759, EC 1.1.1.330). Catalysed by 17beta-estradiol 17-dehydrogenase / very-long-chain 3-oxoacyl-CoA reductase: hsd17b12b (127515898).
* 3-Hydroxyoctadecanoyl-CoA => (2E)-Octadecenoyl-CoA. 3-Hydroxyoctadecanoyl-CoA <=> (2E)-Octadecenoyl-CoA + H2O (R07760, EC 4.2.1.134). Catalysed by very-long-chain (3R)-3-hydroxyacyl-CoA dehydratase: hacd3 (127499786).
* Oleoyl-CoA => (9Z)-Octadecenoic acid. Oleoyl-CoA + H2O <=> CoA + (9Z)-Octadecenoic acid (R08176, EC 3.1.2.2). Catalysed by acyl-coenzyme A thioesterase 1/2/4: acot20; acyl-coenzyme A thioesterase 7: acot7.
* Linoleoyl-CoA => gamma-Linolenoyl-CoA. Linoleoyl-CoA + 2 Ferrocytochrome b5 + Oxygen + 2 H+ <=> gamma-Linolenoyl-CoA + 2 Ferricytochrome b5 + 2 H2O (R03814, EC 1.14.19.3). Catalysed by acyl-CoA 6-desaturase (Delta-6 desaturase): fads2 (127506530).
* gamma-Linolenoyl-CoA => (6Z,9Z,12Z)-Octadecatrienoic acid. gamma-Linolenoyl-CoA + H2O <=> CoA + (6Z,9Z,12Z)-Octadecatrienoic acid (R08181, EC 3.1.2.2). Catalysed by acyl-coenzyme A thioesterase 1/2/4: acot20; acyl-coenzyme A thioesterase 7: acot7.
* Linoleoyl-CoA => Linoleate. Linoleoyl-CoA + H2O <=> CoA + Linoleate (R08177, EC 3.1.2.2). Catalysed by acyl-coenzyme A thioesterase 1/2/4: acot20; acyl-coenzyme A thioesterase 7: acot7.
* (9Z,12Z,15Z)-Octadecatrienoyl-CoA => (6Z,9Z,12Z,15Z)-Octadecatetraenoyl-CoA. (9Z,12Z,15Z)-Octadecatrienoyl-CoA + 2 Ferrocytochrome b5 + Oxygen + 2 H+ <=> (6Z,9Z,12Z,15Z)-Octadecatetraenoyl-CoA + 2 Ferricytochrome b5 + 2 H2O (R07933, EC 1.14.19.3). Catalysed by acyl-CoA 6-desaturase (Delta-6 desaturase): fads2.
* (9Z,12Z,15Z)-Octadecatrienoyl-CoA => (9Z,12Z,15Z)-Octadecatrienoic acid. (9Z,12Z,15Z)-Octadecatrienoyl-CoA + H2O <=> CoA + (9Z,12Z,15Z)-Octadecatrienoic acid (R08178, EC 3.1.2.2). Catalysed by acyl-coenzyme A thioesterase 1/2/4: acot20; acyl-coenzyme A thioesterase 7: acot7.
* Oleoyl-CoA => (6Z,9Z)-Octadecadienoyl-CoA. Oleoyl-CoA + 2 Ferrocytochrome b5 + Oxygen + 2 H+ <=> (6Z,9Z)-Octadecadienoyl-CoA + 2 Ferricytochrome b5 + 2 H2O (R12167, EC 1.14.19.3). Catalysed by acyl-CoA 6-desaturase (Delta-6 desaturase): fads2.
* Stearoyl-CoA => Octadecanoic acid. Stearoyl-CoA + H2O <=> CoA + Octadecanoic acid (R08174, EC 3.1.2.2). Catalysed by acyl-coenzyme A thioesterase 1/2/4: acot20; acyl-coenzyme A thioesterase 7: acot7.
* Eicosanoyl-CoA => Icosanoic acid. Eicosanoyl-CoA + H2O <=> CoA + Icosanoic acid (R08175, EC 3.1.2.2). Catalysed by acyl-coenzyme A thioesterase 1/2/4: acot20.
* (9Z,12Z,15Z,18Z,21Z)-Tetracosapentaenoyl-CoA => (6Z,9Z,12Z,15Z,18Z,21Z)-Tetracosahexaenoyl-CoA. (9Z,12Z,15Z,18Z,21Z)-Tetracosapentaenoyl-CoA + 2 Ferrocytochrome b5 + Oxygen + 2 H+ <=> (6Z,9Z,12Z,15Z,18Z,21Z)-Tetracosahexaenoyl-CoA + 2 Ferricytochrome b5 + 2 H2O (R11110, EC 1.14.19.3). Catalysed by acyl-CoA 6-desaturase (Delta-6 desaturase): fads2.
* (9Z,12Z,15Z,18Z)-Tetracosatetraenoyl-CoA => (6Z,9Z,12Z,15Z,18Z)-Tetracosapentaenoyl-CoA. (9Z,12Z,15Z,18Z)-Tetracosatetraenoyl-CoA + 2 Ferrocytochrome b5 + Oxygen + 2 H+ <=> (6Z,9Z,12Z,15Z,18Z)-Tetracosapentaenoyl-CoA + 2 Ferricytochrome b5 + 2 H2O (R11111, EC 1.14.19.3). Catalysed by acyl-CoA 6-desaturase (Delta-6 desaturase): fads2.
* Icosenoyl-CoA => (8Z,11Z)-Icosadienoyl-CoA. Icosenoyl-CoA + 2 Ferrocytochrome b5 + Oxygen + 2 H+ <=> (8Z,11Z)-Icosadienoyl-CoA + 2 Ferricytochrome b5 + 2 H2O (R12168, EC 1.14.19.3). Catalysed by acyl-CoA 6-desaturase (Delta-6 desaturase): fads2.
* (11Z,14Z,17Z)-Icosatrienoyl-CoA => (8Z,11Z,14Z,17Z)-Icosatetraenoyl-CoA. (11Z,14Z,17Z)-Icosatrienoyl-CoA + 2 Ferrocytochrome b5 + Oxygen + 2 H+ <=> (8Z,11Z,14Z,17Z)-Icosatetraenoyl-CoA + 2 Ferricytochrome b5 + 2 H2O (R12170, EC 1.14.19.3). Catalysed by acyl-CoA 6-desaturase (Delta-6 desaturase): fads2.
* (5Z,8Z,11Z,14Z,17Z)-Icosapentaenoyl-CoA => (5Z,8Z,11Z,14Z,17Z)-Icosapentaenoic acid. (5Z,8Z,11Z,14Z,17Z)-Icosapentaenoyl-CoA + H2O <=> CoA + (5Z,8Z,11Z,14Z,17Z)-Icosapentaenoic acid (R08179, EC 3.1.2.2). Catalysed by acyl-coenzyme A thioesterase 1/2/4: acot20.
* (11Z,14Z)-Icosadienoyl-CoA => 8,11,14-Eicosatrienoyl-CoA. (11Z,14Z)-Icosadienoyl-CoA + 2 Ferrocytochrome b5 + Oxygen + 2 H+ <=> 8,11,14-Eicosatrienoyl-CoA + 2 Ferricytochrome b5 + 2 H2O (R12171, EC 1.14.19.3). Catalysed by acyl-CoA 6-desaturase (Delta-6 desaturase): fads2.
* 8,11,14-Eicosatrienoyl-CoA => Dihomo-gamma-linolenate. 8,11,14-Eicosatrienoyl-CoA + H2O <=> CoA + Dihomo-gamma-linolenate (R08182, EC 3.1.2.2). Catalysed by acyl-coenzyme A thioesterase 1/2/4: acot20.
* Arachidonyl-CoA => Arachidonate. Arachidonyl-CoA + H2O <=> CoA + Arachidonate (R08183, EC 3.1.2.2). Catalysed by acyl-coenzyme A thioesterase 1/2/4: acot20.
* Palmitoyl-CoA => Sapienoyl-CoA. Palmitoyl-CoA + 2 Ferrocytochrome b5 + Oxygen + 2 H+ <=> Sapienoyl-CoA + 2 Ferricytochrome b5 + 2 H2O (R12172, EC 1.14.19.3). Catalysed by acyl-CoA 6-desaturase (Delta-6 desaturase): fads2.

Other genes on the map
* elovl2 (127505908): elongation of very long chain fatty acids protein 2 [K10205; EC 2.3.1.199]
* elovl5 (127524876): elongation of very long chain fatty acids protein 5 [K10244; EC 2.3.1.199]
* elovl4a (127497670): elongation of very long chain fatty acids protein 4a [K10249; EC 2.3.1.199]
* elovl8a (127497734): ELOVL fatty acid elongase 8a [K10249; EC 2.3.1.199]
* elovl4b (127505083): elongation of very long chain fatty acids protein 4b [K10249; EC 2.3.1.199]
* elovl8b (127517970): ELOVL fatty acid elongase 8b [K10249; EC 2.3.1.199]

Name of this pathway: Biosynthesis of unsaturated fatty acids - Ctenopharyngodon idella (grass carp)
KEGG pathway cide01040
Class: Metabolism > Lipid metabolism

Modules complete in this genome
* beta-Oxidation, peroxisome, VLCFA (M00861)
